# Thiamine metabolism - Marasmius oreades (fairy-ring mushroom)
KEGG pathway more00730
Organism: Marasmius oreades (fairy-ring mushroom) (Eukaryotes > Fungi > Basidiomycetes > Agaricomycetes)
The steps and any description are KEGG's general ones. This genome's genes are matched to them by orthology.
Class: Metabolism > Metabolism of cofactors and vitamins

## Thiamine biosynthesis, pyridoxal-5P => TMP/thiamine/TPP (module M00898, partly present)
1. Glycine + NAD+ => ADP-5-ethyl-4-methylthiazole-2-carboxylate. NAD+ + Glycine + [Protein]-L-cysteine <=> ADP-5-ethyl-4-methylthiazole-2-carboxylate + Nicotinamide + [Protein]-dehydroalanine + 3 H2O (R10685, EC 2.4.2.60). Catalysed by cysteine-dependent adenosine diphosphate thiazole synthase: E1B28_012388 (66081463).
2. ADP-5-ethyl-4-methylthiazole-2-carboxylate => 2-(2-Carboxy-4-methylthiazol-5-yl)ethyl phosphate. Reaction R10711. No gene is listed for this step.
3. New starting compound: Pyridoxal phosphate => 4-Amino-2-methyl-5-(phosphooxymethyl)pyrimidine. Reaction R10686. No gene is listed for this step.
4. 4-Amino-2-methyl-5-(phosphooxymethyl)pyrimidine => 4-Amino-5-hydroxymethyl-2-methylpyrimidine diphosphate. ATP + 4-Amino-2-methyl-5-(phosphooxymethyl)pyrimidine <=> ADP + 4-Amino-5-hydroxymethyl-2-methylpyrimidine diphosphate (R04509, EC 2.7.4.7). Catalysed by hydroxymethylpyrimidine/phosphomethylpyrimidine kinase / thiaminase: E1B28_002337 (66071413).
5. 4-Amino-5-hydroxymethyl-2-methylpyrimidine diphosphate + 2-(2-Carboxy-4-methylthiazol-5-yl)ethyl phosphate => Thiamin monophosphate. 4-Amino-5-hydroxymethyl-2-methylpyrimidine diphosphate + 2-(2-Carboxy-4-methylthiazol-5-yl)ethyl phosphate <=> Thiamin monophosphate + Diphosphate + CO2 (R10712, EC 2.5.1.3). Catalysed by thiamine-phosphate diphosphorylase / hydroxyethylthiazole kinase: E1B28_010130 (66079206).
6. Thiamin monophosphate => Thiamine. Thiamin monophosphate + H2O <=> Thiamine + Orthophosphate (R02135, EC 3.1.3.2). Catalysed by acid phosphatase: E1B28_006345 (66075421), E1B28_008269 (66077345); low molecular weight phosphotyrosine protein phosphatase: E1B28_000898 (66069974).
7. Thiamine => Thiamin diphosphate. ATP + Thiamine <=> AMP + Thiamin diphosphate (R00619, EC 2.7.6.2). Catalysed by thiamine pyrophosphokinase: E1B28_001606 (66070682).

## Further reactions
  5-(2-Hydroxyethyl)-4-methylthiazole => 4-Methyl-5-(2-phosphooxyethyl)thiazole. ATP + 5-(2-Hydroxyethyl)-4-methylthiazole <=> ADP + 4-Methyl-5-(2-phosphooxyethyl)thiazole (R04448, EC 2.7.1.50). Catalysed by thiamine-phosphate diphosphorylase / hydroxyethylthiazole kinase: E1B28_010130.
  4-Amino-5-hydroxymethyl-2-methylpyrimidine => 4-Amino-2-methyl-5-(phosphooxymethyl)pyrimidine. ATP + 4-Amino-5-hydroxymethyl-2-methylpyrimidine <=> ADP + 4-Amino-2-methyl-5-(phosphooxymethyl)pyrimidine (R03471, EC 2.7.1.49). Catalysed by hydroxymethylpyrimidine/phosphomethylpyrimidine kinase / thiaminase: E1B28_002337.
  4-Amino-5-hydroxymethyl-2-methylpyrimidine diphosphate + 4-Methyl-5-(2-phosphooxyethyl)thiazole => Thiamin monophosphate. 4-Amino-5-hydroxymethyl-2-methylpyrimidine diphosphate + 4-Methyl-5-(2-phosphooxyethyl)thiazole <=> Diphosphate + Thiamin monophosphate (R03223, EC 2.5.1.3). Catalysed by thiamine-phosphate diphosphorylase / hydroxyethylthiazole kinase: E1B28_010130.
  Thiamin diphosphate => Thiamin triphosphate. Thiamin diphosphate + ADP <=> Thiamin triphosphate + AMP (R11319, EC 2.7.4.3). Catalysed by adenylate kinase: ADK1 (66071445).
  Thiamine => 4-Amino-5-hydroxymethyl-2-methylpyrimidine + 5-(2-Hydroxyethyl)-4-methylthiazole. Thiamine + H2O <=> 4-Amino-5-hydroxymethyl-2-methylpyrimidine + 5-(2-Hydroxyethyl)-4-methylthiazole + H+ (R02133, EC 3.5.99.2). Catalysed by hydroxymethylpyrimidine/phosphomethylpyrimidine kinase / thiaminase: E1B28_002337.
  4-Amino-5-aminomethyl-2-methylpyrimidine => 4-Amino-5-hydroxymethyl-2-methylpyrimidine. 4-Amino-5-aminomethyl-2-methylpyrimidine + H2O <=> 4-Amino-5-hydroxymethyl-2-methylpyrimidine + Ammonia (R09993, EC 3.5.99.2). Catalysed by hydroxymethylpyrimidine/phosphomethylpyrimidine kinase / thiaminase: E1B28_002337.
  [Enzyme]-cysteine + L-Cysteine => [Enzyme]-S-sulfanylcysteine. [Enzyme]-cysteine + L-Cysteine <=> [Enzyme]-S-sulfanylcysteine + L-Alanine (R07460, EC 2.8.1.7). Catalysed by cysteine desulfurase: E1B28_009199 (66078275).
